One subsystem of EMBL GEMs Virgibacillus dakarensis Marseille P3469, a genome-scale metabolic model of Virgibacillus dakarensis Marseille P3469: 3 reactions and 3 genes.
The model file names no subsystems; reactions are grouped by the subsystem or pathway that their identifiers have in BiGG, VMH, KEGG or MetaCyc, so a group may be only a fragment of its pathway.

reaction | equation | compartment | EC | gene rule | PMID
Adenylate kinase (Inorganic triphosphate) | AMP + Inorganic triphosphate <=> ADP + Diphosphate | cytosol | 2.7.4.3 | WP_088051845.1 | -
CMP deaminase | CMP + H+ + H2O => Ammonium + UMP | cytosol | 3.5.4.12 | WP_088050702.1 | -
CTP synthase  NH3 | ATP + Ammonium + UTP => ADP + CTP + 2 H+ + Phosphate | cytosol | 6.3.4.2 | WP_088052151.1 | -

Subsystem: Nucleotide Metabolism